Oxidative phosphorylation - Corticium candelabrum
KEGG pathway cclm00190
Organism: Corticium candelabrum (Eukaryotes > Animals > other Metazoa > Poriferans)
Projected from a reference pathway through KEGG orthologs, so not all of it need apply to this organism.
Only part of this genome's gene assignments is listed here.
Class: Metabolism > Energy metabolism

Reactions
Succinate + Quinone => Fumarate + Hydroquinone. Quinone + Succinate <=> Hydroquinone + Fumarate (R02164, EC 1.3.5.1). Catalysed by succinate dehydrogenase (ubiquinone) iron-sulfur subunit: 134182197; succinate dehydrogenase (ubiquinone) cytochrome b560 subunit: 134177238; succinate dehydrogenase (ubiquinone) membrane anchor subunit: 134177237.
Ubiquinone + NADH + H+ => Ubiquinol + NAD+. Ubiquinone + NADH + H+ + 4 H+ <=> Ubiquinol + NAD+ + 4 H+ (R11945, EC 7.1.1.2). Catalysed by NADH dehydrogenase (ubiquinone) Fe-S protein 1: 134193446; NADH dehydrogenase (ubiquinone) Fe-S protein 3: 134178426; NADH dehydrogenase (ubiquinone) Fe-S protein 8: 134183106; NADH dehydrogenase (ubiquinone) flavoprotein 1: 134195322.
Ubiquinone + Succinate <=> Ubiquinol + Fumarate (R13223, EC 1.3.5.1). Catalysed by succinate dehydrogenase (ubiquinone) iron-sulfur subunit: 134182197.

Other genes on the map
134190001: ubiquinol-cytochrome c reductase cytochrome c1 subunit [K00413]
134183937: ubiquinol-cytochrome c reductase core subunit 2 [K00415]
134196337: ubiquinol-cytochrome c reductase subunit 6 [K00416]
134186794: ubiquinol-cytochrome c reductase subunit 8 [K00418]
134186963: F-type H+-transporting ATPase subunit b [K02127]
134191889: F-type H+-transporting ATPase subunit alpha [K02132]
134192742: F-type H+-transporting ATPase subunit beta [K02133; EC 7.1.2.2]
134185530: F-type H+-transporting ATPase subunit delta [K02134]
134197309: F-type H+-transporting ATPase subunit gamma [K02136]
134186836: F-type H+-transporting ATPase subunit O [K02137]
134184742: F-type H+-transporting ATPase subunit d [K02138]
134177267: F-type H+-transporting ATPase subunit g [K02140]
134184432: V-type H+-transporting ATPase subunit H [K02144]
134177460: V-type H+-transporting ATPase subunit A [K02145; EC 7.1.2.2]
134178150: V-type H+-transporting ATPase subunit d [K02146]
134193749: V-type H+-transporting ATPase subunit B [K02147]
134181262: V-type H+-transporting ATPase subunit C [K02148]
134180429: V-type H+-transporting ATPase subunit D [K02149]
134196657: V-type H+-transporting ATPase subunit E [K02150]
134194823: V-type H+-transporting ATPase subunit F [K02151]
134190600: V-type H+-transporting ATPase subunit G [K02152]
134195177: V-type H+-transporting ATPase subunit a [K02154]
134189456: V-type H+-transporting ATPase 16kDa proteolipid subunit [K02155]
134184574: heme o synthase [K02257; EC 2.5.1.141]
134184393: cytochrome c oxidase assembly protein subunit 11 [K02258]
134177884: cytochrome c oxidase subunit 4 [K02263]
134192001: cytochrome c oxidase subunit 5a [K02264]
134183073: cytochrome c oxidase subunit 5b [K02265]
134184466: cytochrome c oxidase subunit 6b [K02267]
134183118: V-type H+-transporting ATPase 21kDa proteolipid subunit [K03661]
134191736: NADH dehydrogenase (ubiquinone) Fe-S protein 4 [K03937]
134183432: NADH dehydrogenase (ubiquinone) Fe-S protein 5 [K03938]
134194524: NADH dehydrogenase (ubiquinone) Fe-S protein 6 [K03939]
134189471: NADH dehydrogenase (ubiquinone) 1 alpha subcomplex subunit 2 [K03946]
134183081: NADH dehydrogenase (ubiquinone) 1 alpha subcomplex subunit 8 [K03952]
134189069: NADH dehydrogenase (ubiquinone) 1 alpha subcomplex subunit 9 [K03953]
134189795: NADH dehydrogenase (ubiquinone) 1 alpha subcomplex subunit 10 [K03954]
134184553: NADH dehydrogenase (ubiquinone) 1 alpha/beta subcomplex 1, acyl-carrier protein [K03955]
134186121: NADH dehydrogenase (ubiquinone) 1 beta subcomplex subunit 7 [K03963]
134186625: NADH dehydrogenase (ubiquinone) 1 beta subcomplex subunit 8 [K03964]
134186058: NADH dehydrogenase (ubiquinone) 1 beta subcomplex subunit 9 [K03965]
134185056: NADH dehydrogenase (ubiquinone) 1 beta subcomplex subunit 10 [K03966]
134187746: NADH dehydrogenase (ubiquinone) 1 alpha subcomplex subunit 12 [K11352]
134192668: NADH dehydrogenase (ubiquinone) 1 alpha subcomplex subunit 13 [K11353]

Modules complete in this genome
NADH dehydrogenase (ubiquinone) Fe-S protein/flavoprotein complex, mitochondria (M00143)
